Pathway: Phenylalanine, tyrosine and tryptophan biosynthesis - Taylorella equigenitalis 14/56
KEGG pathway teg00400
Organism: Taylorella equigenitalis 14/56 (Prokaryotes > Bacteria > Betaproteobacteria > Taylorella)
Projected from a reference pathway through KEGG orthologs, so not all of it need apply to this organism.
Class: Metabolism > Amino acid metabolism

[Phenylalanine biosynthesis, chorismate => phenylpyruvate => phenylalanine (module M00024, complete in this genome)]
1) Chorismate <=> Prephenate (R01715, EC 5.4.99.5). Catalysed by chorismate mutase / prephenate dehydratase: pheA (KUK_0428).
2) Prephenate => Phenylpyruvate. Prephenate <=> Phenylpyruvate + H2O + CO2 (R01373, EC 4.2.1.51). Catalysed by chorismate mutase / prephenate dehydratase: pheA.
3) Phenylpyruvate <=> L-Phenylalanine. L-Phenylalanine + 2-Oxoglutarate <=> Phenylpyruvate + L-Glutamate (R00694, EC 2.6.1.57). Catalysed by aromatic-amino-acid transaminase: tyrB (KUK_0695).

[Tyrosine biosynthesis, chorismate => HPP => tyrosine (module M00025, complete in this genome)]
1) Chorismate <=> Prephenate. Reaction R01715 (pheA), as in step 1 of module M00024.
2) Prephenate <=> 3-(4-Hydroxyphenyl)pyruvate. Prephenate + NAD+ <=> 3-(4-Hydroxyphenyl)pyruvate + CO2 + NADH + H+ (R01728, EC 1.3.1.12). Catalysed by prephenate dehydrogenase: tyrA (KUK_0429).
3) 3-(4-Hydroxyphenyl)pyruvate <=> L-Tyrosine. L-Tyrosine + 2-Oxoglutarate <=> 3-(4-Hydroxyphenyl)pyruvate + L-Glutamate (R00734, EC 2.6.1.57). Catalysed by aromatic-amino-acid transaminase: tyrB.

[Further reactions]
- Prephenate => L-Arogenate. Oxaloacetate + L-Arogenate <=> L-Aspartate + Prephenate (R01731, EC 2.6.1.57). Catalysed by aromatic-amino-acid transaminase: tyrB.
- L-Arogenate => L-Phenylalanine. L-Arogenate <=> L-Phenylalanine + H2O + CO2 (R00691, EC 4.2.1.51). Catalysed by chorismate mutase / prephenate dehydratase: pheA.

[Modules complete in this genome]
- Phenylalanine biosynthesis, chorismate => phenylpyruvate => phenylalanine (M00024)
- Tyrosine biosynthesis, chorismate => HPP => tyrosine (M00025)
